Organism: Baudoinia panamericana UAMH 10762. Proteins placed by automatic annotation (unreviewed entries).

Other members. Genes: BAUCODRAFT_83680 (M2MT78), BAUCODRAFT_41388 (M2N2M0), BAUCODRAFT_25183 (M2N8C7), BAUCODRAFT_65987 (M2NIZ7)

Pathway: xylan degradation (glycan degradation) in Baudoinia panamericana UAMH 10762.
